Archaeal ribosomal proteins in Ferroplasma acidarmanus Fer1

Genome GCF_000152265.2 (Thermoplasmatota); 24 of 33 orthologous groups present.

- Rpl7Ae, Ribosomal protein L7Ae (RNA K-turn-binding protein) (COG1358): FACI_RS10030 (WP_009887646.1, 193 aa)
- RPP1A, Ribosomal protein L12E/L44/L45/RPP1/RPP2 (COG2058): FACI_RS03555 (WP_009886748.1, 101 aa)
- RPL15A, Ribosomal protein L15E (COG1632): FACI_RS07480 (WP_009887536.1, 195 aa)
- RPL18A, Ribosomal protein L18E (COG1727): FACI_RS03465 (WP_009886731.1, 122 aa)
- RPL19A, Ribosomal protein L19E (COG2147): FACI_RS05720 (WP_009887182.1, 158 aa)
- RPL21A, Ribosomal protein L21E (COG2139): FACI_RS05065 (WP_019841567.1, 98 aa)
- RPL24A, Ribosomal protein L24E (COG2075): FACI_RS10035 (WP_019841727.1, 65 aa)
- RPL31A, Ribosomal protein L31E (COG2097): FACI_RS05220 (WP_009887086.1, 90 aa)
- Rpl32e, Ribosomal protein L32E (COG1717): FACI_RS05715 (WP_009887181.1, 134 aa)
- RPL43A, Ribosomal protein L37AE/L43A (COG1997): FACI_RS05050 (WP_009887053.1, 85 aa)
- RPL37A, Ribosomal protein L37E (COG2126): FACI_RS09975 (WP_009887194.1, 54 aa)
- RPL39, Ribosomal protein L39E (COG2167): FACI_RS05215 (WP_009887085.1, 51 aa)
- RPL40A, Ribosomal protein L40E (COG1552): FACI_RS06565 (WP_009887349.1, 49 aa)
- RPL42A, Ribosomal protein L44E (COG1631): FACI_RS03755 (WP_009886791.1, 93 aa)
- RPS3A, Ribosomal protein S3AE (COG1890): FACI_RS07215 (WP_009887485.1, 209 aa)
- RPS4A, Ribosomal protein S4E (COG1471): FACI_RS05695 (WP_019841601.1, 238 aa)
- RPS6A, Ribosomal protein S6E (S10) (COG2125): FACI_RS05510 (WP_009887142.1, 129 aa)
- RPS8A, Ribosomal protein S8E (COG2007): FACI_RS07025 (WP_009887444.1, 126 aa)
- RPS17A, Ribosomal protein S17E (COG1383): FACI_RS02555 (WP_009886546.1, 76 aa)
- RPS19A, Ribosomal protein S19E (S16A) (COG2238): FACI_RS05205 (WP_009887083.1, 150 aa)
- RPS24A, Ribosomal protein S24E (COG2004): FACI_RS07355 (WP_009887511.1, 105 aa)
- RPS27ae, Ribosomal protein S27AE (COG1998): FACI_RS07350 (WP_009887510.1, 51 aa)
- RPS27A, Ribosomal protein S27E (COG2051): FACI_RS03760 (WP_009886792.1, 66 aa)
- RPS28A, Ribosomal protein S28E/S33 (COG2053): FACI_RS08025 (WP_009887647.1, 69 aa)
Not found in this genome: RPL13 (COG4352), RPL14A (COG2163), RPL20A (COG2157), RPL30E (COG1911), RPL34A (COG2174), Rpl35A (COG2451), RPS25 (COG4901), RPS26B (COG4830), RPS30 (COG4919)
